A KEGG organism pathway
Organism: Kwoniella botswanensis (Eukaryotes > Fungi > Basidiomycetes > Tremellomycetes)
The steps and any description are KEGG's general ones. This genome's genes are matched to them by orthology.
Only part of this genome's gene assignments is listed here.

## Genes
L199_007818 (90018802): syntaxin 5 [K08490]
L199_004263 (90015247): Golgi SNAP receptor complex member 1 [K08495]
L199_005895 (90016879): vesicle-associated membrane protein 7 [K08515]
L199_000725 (90011712): synaptobrevin homolog YKT6 [K08516]
L199_004012 (90014996): vesicle transport protein SEC22 [K08517]

Name of this pathway: SNARE interactions in vesicular transport - Kwoniella botswanensis
KEGG pathway kbo04130
Class: Genetic Information Processing > Folding, sorting and degradation
